RNA processing > pre-mRNA splicing > U6-associated LSm accessory ribonucleoprotein complex > component LSm3
Utricularia gibba, MapMan bin assignment (PLAZA 5.0)

Identifier: 16.2.3.3
Parent bin: RNA processing > pre-mRNA splicing > U6-associated LSm accessory ribonucleoprotein complex

Genes assigned to this bin (2):
- unitig_21.g20177
- unitig_744.g24567
